Organism: Chinchilla lanigera
Source: Rat Genome Database Pathway Ontology annotations
Evidence codes: ISO sequence orthology

Genes annotated directly: ISO from SMPDB (21):
- Aco2 (aconitase 2)
- Cs (citrate synthase)
- Dlat (dihydrolipoamide S-acetyltransferase)
- Dld (dihydrolipoamide dehydrogenase)
- Dlst (dihydrolipoamide S-succinyltransferase)
- Fh (fumarate hydratase)
- Idh3a (isocitrate dehydrogenase (NAD(+)) 3 catalytic subunit alpha)
- Idh3b (isocitrate dehydrogenase (NAD(+)) 3 non-catalytic subunit beta)
- Idh3g (isocitrate dehydrogenase (NAD(+)) 3 non-catalytic subunit gamma)
- Mdh2 (malate dehydrogenase 2)
- Mpc1 (mitochondrial pyruvate carrier 1)
- Ogdh (oxoglutarate dehydrogenase)
- Pc (pyruvate carboxylase)
- Pdha1 (pyruvate dehydrogenase E1 subunit alpha 1)
- Pdhb (pyruvate dehydrogenase E1 subunit beta)
- Sdha (succinate dehydrogenase complex flavoprotein subunit A)
- Sdhb (succinate dehydrogenase complex iron sulfur subunit B)
- Sdhc (succinate dehydrogenase complex subunit C)
- Sdhd (succinate dehydrogenase complex subunit D)
- Suclg1 (succinate-CoA ligase GDP/ADP-forming subunit alpha)
- Suclg2 (succinate-CoA ligase GDP-forming subunit beta)

Pathway: mitochondrial complex II deficiency pathway
A condition resulting from alterations in the electron transport chain metabolic pathway involving the succinate dehydrogenase complex II.
Identifier: PW:0001814
Synonyms: isolated mitochondrial respiratory chain complex II deficiency pathway; isolated succinate-coenzyme Q reductase deficiency pathway; isolated succinate-CoQ reductase deficiency pathway; isolated succinate-ubiquinone reductase deficiency pathway
Parent terms: is a mitochondrial disease pathway
